Chromatin organisation > post-translational histone modification > histone phosphorylation > protein kinase (AURORA)
Solanum lycopersicum, MapMan bin assignment (MapMan store resource 539)

Identifier: 12.3.3.1
Parent bin: Chromatin organisation > post-translational histone modification > histone phosphorylation

Genes assigned to this bin (3):
- LOC101243777 (serine/threonine-protein kinase Aurora-2)
- LOC101245189 (serine/threonine-protein kinase Aurora-2)
- LOC101261508 (serine/threonine-protein kinase Aurora-3)
